A KEGG organism pathway
Organism: Amphimedon queenslandica (sponge) (Eukaryotes > Animals > other Metazoa > Poriferans)
Derived from the reference map by orthology, which does not show that the pathway is active here.

Reaction sequence 1
1) 3-Phospho-D-glycerate <=> 3-Phosphonooxypyruvate. 3-Phospho-D-glycerate + NAD+ <=> 3-Phosphonooxypyruvate + NADH + H+ (R01513, EC 1.1.1.95). Catalysed by D-3-phosphoglycerate dehydrogenase / 2-oxoglutarate reductase: 100635774.
2) 3-Phosphonooxypyruvate <=> O-Phospho-L-serine. O-Phospho-L-serine + 2-Oxoglutarate <=> 3-Phosphonooxypyruvate + L-Glutamate (R04173, EC 2.6.1.52). Catalysed by phosphoserine aminotransferase: 100633156.
3) O-Phospho-L-serine => L-Serine. O-Phospho-L-serine + H2O <=> L-Serine + Orthophosphate (R00582, EC 3.1.3.3). Catalysed by phosphoserine phosphatase: 100637462.

Reaction sequence 2
1) Glycine + Lipoylprotein <=> [Protein]-S8-aminomethyldihydrolipoyllysine + CO2 (R03425, EC 1.4.4.2). Catalysed by glycine cleavage system P protein (glycine dehydrogenase): 100632722, 100633849, 100641312.
2) [Protein]-S8-aminomethyldihydrolipoyllysine + Tetrahydrofolate <=> Dihydrolipoylprotein + 5,10-Methylenetetrahydrofolate + Ammonia (R04125, EC 2.1.2.10). Catalysed by glycine cleavage system T protein (aminomethyltransferase): 100639980.
3) Dihydrolipoylprotein => Lipoylprotein. Dihydrolipoylprotein + NAD+ <=> Lipoylprotein + NADH + H+ (R03815, EC 1.8.1.4). Catalysed by dihydrolipoyl dehydrogenase: 100640270.
4) From the substrate of step 2: Glycine + Tetrahydrofolate => Ammonia + 5,10-Methylenetetrahydrofolate. Glycine + Tetrahydrofolate + NAD+ <=> 5,10-Methylenetetrahydrofolate + Ammonia + CO2 + NADH + H+ (R01221, EC 1.4.1.27). Catalysed by glycine cleavage system P protein (glycine dehydrogenase): 100632722, 100633849, 100641312; dihydrolipoyl dehydrogenase: 100640270; glycine cleavage system T protein (aminomethyltransferase): 100639980; glycine cleavage system H protein: 100637792.

Reaction sequence 3
1) L-Serine + L-Homocysteine => L-Cystathionine. L-Serine + L-Homocysteine <=> L-Cystathionine + H2O (R01290, EC 4.2.1.22). Catalysed by cystathionine beta-synthase: 100634898, 100635325.
2) L-Cystathionine <=> L-Cysteine. L-Cystathionine + H2O <=> L-Cysteine + Ammonia + 2-Oxobutanoate (R01001, EC 4.4.1.1). Catalysed by cystathionine gamma-lyase: 100634445, 100634864.

Reaction sequence 4
1) L-Arginine => Guanidinoacetate. L-Arginine + Glycine <=> L-Ornithine + Guanidinoacetate (R00565, EC 2.1.4.1). Catalysed by glycine amidinotransferase: 100639745.
2) Guanidinoacetate => Creatine. S-Adenosyl-L-methionine + Guanidinoacetate <=> S-Adenosyl-L-homocysteine + Creatine (R01883, EC 2.1.1.2). Catalysed by guanidinoacetate N-methyltransferase: 100636366.
3) Creatine => Phosphocreatine. ATP + Creatine <=> ADP + Phosphocreatine (R01881, EC 2.7.3.2). Catalysed by creatine kinase: 100632036, 100635973.
4) Phosphocreatine => Creatinine. Phosphocreatine <=> Creatinine + Orthophosphate (R07420). Non-enzymatic.

Reaction sequence 5 (genes listed for only part of it)
1) Betaine => N,N-Dimethylglycine. Reaction R13016. No gene is listed for this step.
2) N,N-Dimethylglycine => Sarcosine. Reaction R01564 or R01565 or R13028. No gene is listed for this step.
3) Sarcosine => Glycine. Sarcosine + H2O + Oxygen <=> Glycine + Formaldehyde + Hydrogen peroxide (R00610, EC 1.5.3.1). Catalysed by sarcosine oxidase / L-pipecolate oxidase: 100633263.
4) Glycine <=> L-Serine. 5,10-Methylenetetrahydrofolate + Glycine + H2O <=> Tetrahydrofolate + L-Serine (R00945, EC 2.1.2.1). Catalysed by glycine hydroxymethyltransferase: 100632545.
5) L-Serine => Pyruvate. L-Serine <=> Pyruvate + Ammonia (R00220, EC 4.3.1.17, 4.3.1.19). Catalysed by threonine dehydratase: 100635929; L-serine/L-threonine ammonia-lyase: 100634528.

Further reactions
- Betaine => N,N-Dimethylglycine. Betaine + L-Homocysteine <=> N,N-Dimethylglycine + L-Methionine (R02821, EC 2.1.1.5). Catalysed by betaine-homocysteine S-methyltransferase: 100638323, 100639967, 100640174, 100640299, 105315720.
- Betaine aldehyde => Betaine. Betaine aldehyde + NAD+ + H2O <=> Betaine + NADH + 2 H+ (R02565, EC 1.2.1.8). Catalysed by aldehyde dehydrogenase family 7 member A1: 100634152, 100639963, 100640016.
- Betaine aldehyde => Betaine. Betaine aldehyde + NADP+ + H2O <=> Betaine + NADPH + 2 H+ (R02566, EC 1.2.1.8). Catalysed by aldehyde dehydrogenase family 7 member A1: 100634152, 100639963, 100640016.
- L-Threonine <=> Glycine. L-Threonine <=> Glycine + Acetaldehyde (R00751, EC 4.1.2.48). Catalysed by threonine aldolase: 100640660.
- Glycine <=> L-2-Amino-3-oxobutanoic acid. Acetyl-CoA + Glycine <=> CoA + L-2-Amino-3-oxobutanoic acid (R00371, EC 2.3.1.29). Catalysed by glycine C-acetyltransferase: 100638780.
- Aminoacetone => Methylglyoxal. Aminoacetone + H2O + Oxygen <=> Methylglyoxal + Ammonia + Hydrogen peroxide (R02529, EC 1.4.3.4). Catalysed by monoamine oxidase: 100632498.
- Glycine <=> Glyoxylate. Glycine + 2-Oxoglutarate <=> Glyoxylate + L-Glutamate (R00372, EC 2.6.1.44). Catalysed by alanine-glyoxylate transaminase / (R)-3-amino-2-methylpropionate-pyruvate transaminase: 100631942; alanine-glyoxylate transaminase / serine-glyoxylate transaminase / serine-pyruvate transaminase: 100631517.
- Glycine => 5-Aminolevulinate. Succinyl-CoA + Glycine <=> 5-Aminolevulinate + CoA + CO2 (R00830, EC 2.3.1.37). Catalysed by 5-aminolevulinate synthase: 100637067.
- Glycine <=> L-Allothreonine. L-Allothreonine <=> Glycine + Acetaldehyde (R06171, EC 4.1.2.48). Catalysed by threonine aldolase: 100640660.
- L-Threonine => 2-Oxobutanoate. L-Threonine <=> 2-Oxobutanoate + Ammonia (R00996, EC 4.3.1.19). Catalysed by threonine dehydratase: 100635929; L-serine/L-threonine ammonia-lyase: 100634528.
- L-Threonine => L-2-Amino-3-oxobutanoic acid. L-Threonine + NAD+ <=> L-2-Amino-3-oxobutanoic acid + NADH + H+ (R01465, EC 1.1.1.103). Catalysed by threonine 3-dehydrogenase: 100637742.
- L-Serine <=> Hydroxypyruvate. L-Serine + Pyruvate <=> Hydroxypyruvate + L-Alanine (R00585, EC 2.6.1.51). Catalysed by alanine-glyoxylate transaminase / serine-glyoxylate transaminase / serine-pyruvate transaminase: 100631517.
- L-Serine <=> Glycine. L-Serine + Glyoxylate <=> Hydroxypyruvate + Glycine (R00588, EC 2.6.1.45). Catalysed by alanine-glyoxylate transaminase / serine-glyoxylate transaminase / serine-pyruvate transaminase: 100631517.
- L-Serine <=> D-Serine (R00589, EC 5.1.1.18). Catalysed by serine racemase: 100633547.
- L-Serine => L-Cysteine. L-Serine + Hydrogen sulfide <=> L-Cysteine + H2O (R00891, EC 4.2.1.22). Catalysed by cystathionine beta-synthase: 100634898, 100635325.
- D-Glycerate => 2-Phospho-D-glycerate. D-Glycerate + ATP <=> 2-Phospho-D-glycerate + ADP (R08572, EC 2.7.1.165). Catalysed by glycerate 2-kinase: 100637481.
- 2-Phospho-D-glycerate <=> 3-Phospho-D-glycerate (R01518, EC 5.4.2.12). Catalysed by 2,3-bisphosphoglycerate-independent phosphoglycerate mutase: 100632232.

Compounds on the reference map, across all species
CO2; Ammonia; Pyruvate; Glycine; Glyoxylate; L-Aspartate; L-Serine; L-Tryptophan; L-Cysteine; Tetrahydrofolate; 2-Oxobutanoate; Choline; 5,10-Methylenetetrahydrofolate; Hydroxypyruvate; L-Threonine; 3-Phospho-D-glycerate; Sarcosine; D-Glycerate; L-Homoserine; Creatine; 5-Aminolevulinate; L-Aspartate 4-semialdehyde; Methylglyoxal; Betaine aldehyde; Guanidinoacetate; 2-Phospho-D-glycerate; Betaine; D-Serine; 1,3-Diaminopropane; O-Phospho-L-serine; N,N-Dimethylglycine; O-Phospho-L-homoserine; [Protein]-S8-aminomethyldihydrolipoyllysine; Aminoacetone; Lipoylprotein; L-Cystathionine; Phosphatidylserine; Dihydrolipoylprotein; 4-Phospho-L-aspartate; (R)-1-Aminopropan-2-ol; 3-Phosphonooxypyruvate; L-2,4-Diaminobutanoate; L-2-Amino-3-oxobutanoic acid; L-Allothreonine; Ectoine; N(gamma)-Acetyldiaminobutyrate; 5-Hydroxyectoine; N(alpha)-Acetyl-L-2,4-diaminobutyrate

Name of this pathway: Glycine, serine and threonine metabolism - Amphimedon queenslandica (sponge)
KEGG pathway aqu00260
Class: Metabolism > Amino acid metabolism

Serine is derived from 3-phospho-D-glycerate, an intermediate of glycolysis, and glycine is derived from serine. Threonine is an essential amino acid, which animals cannot synthesize. In bacteria and plants, threonine is derived from aspartate.

Modules complete in this genome
- Serine biosynthesis, glycerate-3P => serine (M00020)
- Cysteine biosynthesis, homocysteine + serine => cysteine (M00338)
- Creatine pathway (M00047)
- Glycine cleavage system (M00621)

Related pathways
- Glycolysis / Gluconeogenesis; Citrate cycle (TCA cycle); Purine metabolism; Alanine, aspartate and glutamate metabolism; Cysteine and methionine metabolism; Valine, leucine and isoleucine biosynthesis; Arginine and proline metabolism; D-Amino acid metabolism; Glycerophospholipid metabolism; Sphingolipid metabolism; Pyruvate metabolism; Glyoxylate and dicarboxylate metabolism; Propanoate metabolism; Porphyrin metabolism; Sulfur metabolism
